A KEGG organism pathway
Organism: Halarcobacter ebronensis (Prokaryotes > Bacteria > Campylobacterota > Halarcobacter)
Genes are placed on KEGG's reference pathway by orthology. The organism may not use every step.

Reaction sequence 1 (genes listed for only part of it):
1. Oxaloacetate + Propanoyl-CoA <=> 2-Methylcitrate. 2-Methylcitrate + CoA <=> Propanoyl-CoA + Oxaloacetate + H2O (R00931, EC 2.3.3.5). Catalysed by 2-methylcitrate synthase: prpC (AEBR_2617).
2. 2-Methylcitrate => 2-Methyl-trans-aconitate. 2-Methylcitrate <=> 2-Methyl-trans-aconitate + H2O (R11263, EC 4.2.1.117). Catalysed by 2-methylcitrate dehydratase (2-methyl-trans-aconitate forming): acnD (AEBR_2618).
3. 2-Methyl-trans-aconitate <=> (Z)-But-2-ene-1,2,3-tricarboxylate (R11264, EC 5.3.3.-). Catalysed by 2-methylaconitate isomerase: prpF (AEBR_2619).
4. (Z)-But-2-ene-1,2,3-tricarboxylate <=> (2S,3R)-3-Hydroxybutane-1,2,3-tricarboxylate. (2S,3R)-3-Hydroxybutane-1,2,3-tricarboxylate <=> (Z)-But-2-ene-1,2,3-tricarboxylate + H2O (R04425, EC 4.2.1.99). Catalysed by aconitate hydratase 2 / 2-methylisocitrate dehydratase: acnB (AEBR_1125); aconitate hydratase A / 2-methylisocitrate dehydratase: acnA (AEBR_1818).
5. (2S,3R)-3-Hydroxybutane-1,2,3-tricarboxylate <=> Succinate. (2S,3R)-3-Hydroxybutane-1,2,3-tricarboxylate <=> Pyruvate + Succinate (R00409, EC 4.1.3.30). Catalysed by methylisocitrate lyase: prpB (AEBR_2616).
6. Succinate => Fumarate. Reaction R02164. No gene is listed for this step.
7. Fumarate => (S)-Malate. (S)-Malate <=> Fumarate + H2O (R01082, EC 4.2.1.2). Catalysed by fumarate hydratase, class I: fumA1 (AEBR_0393), fumA2 (AEBR_1409); fumarate hydratase, class II: fumC (AEBR_1408).
8. (S)-Malate => Oxaloacetate. (S)-Malate + NAD+ <=> Oxaloacetate + NADH + H+ (R00342, EC 1.1.1.37). Catalysed by malate dehydrogenase: mdh (AEBR_1767). Alternatively: (S)-Malate + Quinone <=> Oxaloacetate + Hydroquinone (R00361, EC 1.1.5.4). Catalysed by malate dehydrogenase (quinone): mqo (AEBR_0704).

Further reactions:
Propanoyl-CoA <=> Propionyladenylate. Propionyladenylate + CoA <=> AMP + Propanoyl-CoA (R00926, EC 6.2.1.1). Catalysed by acetyl-CoA synthetase: AEBR_1425.
Propionyladenylate <=> Propanoate. ATP + Propanoate <=> Diphosphate + Propionyladenylate (R01354, EC 6.2.1.1). Catalysed by acetyl-CoA synthetase: AEBR_1425.
Propanoyl-CoA => 2-Oxobutanoate. 2 Oxidized ferredoxin + 2-Oxobutanoate + CoA <=> 2 Reduced ferredoxin + Propanoyl-CoA + CO2 + 2 H+ (R01199, EC 1.2.7.1). Catalysed by pyruvate ferredoxin oxidoreductase alpha subunit: porA (AEBR_0277); pyruvate ferredoxin oxidoreductase beta subunit: porB (AEBR_0276); pyruvate ferredoxin oxidoreductase delta subunit: porD (AEBR_0278); pyruvate ferredoxin oxidoreductase gamma subunit: porG (AEBR_0279).
Propanoyl phosphate <=> Propanoyl-CoA. Propanoyl-CoA + Orthophosphate <=> Propanoyl phosphate + CoA (R00921, EC 2.3.1.8). Catalysed by phosphate acetyltransferase: pta1 (AEBR_0679), pta2 (AEBR_0681).
Enzyme N6-(dihydrolipoyl)lysine => Enzyme N6-(lipoyl)lysine. Enzyme N6-(dihydrolipoyl)lysine + NAD+ <=> Enzyme N6-(lipoyl)lysine + NADH + H+ (R07618, EC 1.8.1.4). Catalysed by dihydrolipoyl dehydrogenase: lpdA (AEBR_1432), gcvL (AEBR_3080).
Propanoate <=> Propanoyl phosphate. ATP + Propanoate <=> ADP + Propanoyl phosphate (R01353, EC 2.7.2.1). Catalysed by acetate kinase: ackA1 (AEBR_0678), ackA2 (AEBR_0680), ackA3 (AEBR_0684).
Propenoyl-CoA => Propanoyl-CoA. Propanoyl-CoA + NADP+ <=> Propenoyl-CoA + NADPH + H+ (R00919, EC 1.3.1.-). Catalysed by acrylyl-CoA reductase (NADPH): AEBR_0137.
beta-Alanine <=> 3-Oxopropanoate. beta-Alanine + 2-Oxoglutarate <=> 3-Oxopropanoate + L-Glutamate (R00908, EC 2.6.1.19). Catalysed by 4-aminobutyrate aminotransferase / (S)-3-amino-2-methylpropionate transaminase / 5-aminovalerate transaminase: gabT (AEBR_2586).
Acetyl-CoA => Malonyl-CoA. ATP + Acetyl-CoA + HCO3- <=> ADP + Orthophosphate + Malonyl-CoA (R00742, EC 6.4.1.2). Catalysed by acetyl-CoA carboxylase, biotin carboxylase subunit: accC (AEBR_0156); acetyl-CoA carboxylase carboxyl transferase subunit alpha: accA (AEBR_0442); acetyl-CoA carboxylase carboxyl transferase subunit beta: accD (AEBR_0641); acetyl-CoA carboxylase biotin carboxyl carrier protein: accB (AEBR_0155).
Succinate <=> Succinyl-CoA. ATP + Succinate + CoA <=> ADP + Orthophosphate + Succinyl-CoA (R00405, EC 6.2.1.5). Catalysed by succinyl-CoA synthetase alpha subunit: sucD (AEBR_2594); succinyl-CoA synthetase beta subunit: sucC (AEBR_2593).
2-Hydroxybutanoic acid <=> 2-Oxobutanoate. 2-Hydroxybutanoic acid + NAD+ <=> 2-Oxobutanoate + NADH + H+ (R01000, EC 1.1.1.27). Catalysed by L-lactate dehydrogenase: AEBR_1354.
Glycerone phosphate => Methylglyoxal. Glycerone phosphate <=> Methylglyoxal + Orthophosphate (R01016, EC 4.2.3.3). Catalysed by methylglyoxal synthase: mgsA (AEBR_2318).
Methylglyoxal => Hydroxyacetone. Methylglyoxal + NADPH + H+ <=> Hydroxyacetone + NADP+ (R02528, EC 1.1.1.-). Catalysed by NADP-dependent alcohol dehydrogenase: AEBR_1385.

Other genes on the map:
[EC:1.2.8.1]

Compounds on the reference map, across all species:
Acetyl-CoA; Succinate; Thiamin diphosphate; Malonyl-CoA; Succinyl-CoA; beta-Alanine; Propanoyl-CoA; 2-Oxobutanoate; Glycerone phosphate; Propanoate; (S)-Lactate; 3-Oxopropanoate; (S)-Lactaldehyde; Propanal; Acrylic acid; Methylglyoxal; Propane-1,2-diol; (S)-Methylmalonyl-CoA; Propynoate; Lactoyl-CoA; Propenoyl-CoA; 3-Hydroxypropanoate; (R)-Methylmalonyl-CoA; Methylmalonate; 2-Methylcitrate; beta-Alanyl-CoA; Propanoyl phosphate; (Z)-But-2-ene-1,2,3-tricarboxylate; (2S,3R)-3-Hydroxybutane-1,2,3-tricarboxylate; Hydroxyacetone; 3-Hydroxypropionyl-CoA; Propane-1-ol; Propionyladenylate; 2-Hydroxybutanoic acid; 3-Oxopropionyl-CoA; (S)-Methylmalonate semialdehyde; Enzyme N6-(lipoyl)lysine; Enzyme N6-(dihydrolipoyl)lysine; 2-(alpha-Hydroxypropyl)thiamine diphosphate; Enzyme N6-(S-propyldihydrolipoyl)lysine; 2-Methyl-trans-aconitate

This pathway is Propanoate metabolism - Halarcobacter ebronensis.
KEGG pathway hebr00640
Class: Metabolism > Carbohydrate metabolism

Related pathways:
Glycolysis / Gluconeogenesis; Citrate cycle (TCA cycle); Glycine, serine and threonine metabolism; Cysteine and methionine metabolism; Valine, leucine and isoleucine degradation; beta-Alanine metabolism; Pyruvate metabolism; C5-Branched dibasic acid metabolism; Pantothenate and CoA biosynthesis
